L-arginine degradation via AST pathway in Henriciella mobilis

Class: Amino-acid degradation. Proteins placed by automatic annotation (unreviewed entries).

Sub-pathway: L-glutamate and succinate from L-arginine
Step 2 of 5: N-succinylarginine dihydrolase (EC 3.5.3.23). Genes: astB (D1223_10325, A0A399RFM8)
  N(2)-succinyl-L-arginine + 2 H2O + 2 H(+) = N(2)-succinyl-L-ornithine + 2 NH4(+) + CO2 [RHEA:19533]
